Protein translocation > nucleus > nucleocytoplasmic transport > cargo receptor activities > export karyopherin (XPO7)
Cenchrus purpureus, MapMan bin assignment (PLAZA 5.0)

Identifier: 23.5.1.2.14
Parent bin: Protein translocation > nucleus > nucleocytoplasmic transport > cargo receptor activities

Genes assigned to this bin (2):
- GWHGAORA029281
- GWHGAORA060938
